Organism: Nocardioides pocheonensis. Proteins placed by automatic annotation (unreviewed entries).

Sub-pathway: glycine from L-serine
Step 1 of 1: glycine hydroxymethyltransferase (EC 2.1.2.1). Genes: glyA (EFL26_14760, A0A3N0GPZ9)
  (6R)-5,10-methylene-5,6,7,8-tetrahydrofolate + glycine + H2O = (6S)-5,6,7,8-tetrahydrofolate + L-serine [RHEA:15481]

Pathway: glycine biosynthesis (amino-acid biosynthesis) in Nocardioides pocheonensis.
